Cell wall organisation > lignin > monolignol biosynthesis > Cyt-P450 hydroxylase scaffold protein (MSBP)
Populus trichocarpa, MapMan bin assignment (PLAZA 5.0)

Identifier: 21.6.1.9
Parent bin: Cell wall organisation > lignin > monolignol biosynthesis

Genes assigned to this bin (6):
- LOC7454487 (membrane steroid-binding protein 1)
- LOC7476736 (membrane steroid-binding protein 2)
- LOC7458431 (probable steroid-binding protein 3)
- LOC7468699 (probable steroid-binding protein 3)
- LOC7482104 (membrane steroid-binding protein 1)
- LOC7455872 (membrane-associated progesterone-binding protein 4)
